Regulon: Tp5g33760 targets
Species: Thellungiella parvula
Database: PlantRegMap
Method: promoter motif matches that lie in conserved elements or pass the FunTFBS conservation filter

Targets with a functional binding site (FunTFBS) (62):
Tp1g00810, Tp1g02130, Tp1g02850, Tp1g02860, Tp1g06920, Tp1g12080, Tp1g12210, Tp1g16900, Tp1g21190, Tp1g23930, Tp1g25280, Tp1g27210, Tp1g28770, Tp2g09530, Tp2g18400, Tp2g26050, Tp2g26860, Tp2g27120, Tp3g04330, Tp3g04520, Tp3g04970, Tp3g05730, Tp3g06970, Tp3g14210, Tp3g29270,
Tp3g30920, Tp4g11320, Tp4g18190, Tp4g20170, Tp4g20350, Tp4g20460, Tp4g20990, Tp4g24660, Tp4g26820, Tp5g02340, Tp5g02810, Tp5g03670, Tp5g14540, Tp5g22240, Tp5g22310, Tp5g27300, Tp5g28360, Tp5g31530, Tp5g34050, Tp5g34140, Tp5g35360, Tp6g05480, Tp6g14510, Tp6g27370, Tp6g34850,
Tp6g35120, Tp6g36090, Tp6g39680, Tp7g10090, Tp7g15040, Tp7g16390, Tp7g17210, Tp7g21780, Tp7g25450, Tp7g26630, Tp7g27310, Tp7g33360

Targets with a motif in a conserved element (154):
Tp7g17520, Tp1g10040, Tp1g10050, Tp7g12780, Tp1g15350, Tp5g03430, Tp3g13190, Tp3g30670, Tp5g32670, Tp1g37520, Tp4g29170, Tp6g35640, Tp3g30680, Tp2g18170, Tp5g00330, Tp7g14640, Tp1g39480, Tp6g40220, Tp1g14990, Tp6g17010, Tp1g17050, Tp4g26040, Tp5g09280, Tp3g01620, Tp4g18870,
Tp4g29280, Tp5g10770, Tp2g24610, Tp5g19570, Tp4g12280, Tp1g26530, Tp7g36090, Tp1g13440, Tp3g14390, Tp7g09540, Tp1g11950, Tp2g26470, Tp3g02040, Tp6g03810, Tp4g16920, Tp1g00590, Tp6g30620, Tp1g16960, Tp1g24180, Tp1g39780, Tp5g27160, Tp3g33320, Tp7g14660, Tp5g17200, Tp5g27990,
Tp5g17880, Tp5g15230, Tp7g19070, Tp2g29330, Tp5g00360, Tp3g10520, Tp1g17490, Tp3g12860, Tp3g12250, Tp6g05530, Tp1g03850, Tp5g30210, Tp2g27940, Tp4g22470, Tp7g22060, Tp4g27980, Tp6g40470, Tp6g38760, Tp5g00820, Tp1g06380, Tp4g24690, Tp6g28460, Tp5g24460, Tp6g39570, Tp6g01900,
Tp6g28020, Tp1g18380, Tp1g40270, Tp4g19870, Tp3g22040, Tp1g14080, Tp1g35100, Tp4g21210, Tp3g01450, Tp6g03980, Tp3g15470, Tp3g14110, Tp6g35560, Tp3g14270, Tp3g18740, Tp2g29880, Tp6g40810, Tp1g12120, Tp7g34880, Tp6g15430, Tp2g25030, Tp1g28600, Tp3g19300, Tp1g32600, Tp7g34440,
Tp3g33490, Tp1g33660, Tp5g01270, Tp1g09160, Tp6g24340, Tp4g28820, Tp3g16160, Tp7g16600, Tp6g19030, Tp3g15990, Tp5g24120, Tp3g23150, Tp5g08670, Tp2g19610, Tp1g14440, Tp6g38480, Tp1g02070, Tp7g35120, Tp3g16420, Tp1g20650, Tp2g29500, Tp4g25430, Tp3g20440, Tp4g15690, Tp6g28500,
Tp6g17080, Tp5g27980, Tp5g00350, Tp6g39260, Tp5g34700, Tp7g14670, Tp3g33480, Tp5g23200, Tp5g13620, Tp5g04660, Tp3g00560, Tp2g00930, Tp4g14790, Tp5g10180, Tp7g21930, Tp4g12290, Tp3g14500, Tp6g40010, Tp5g22540, Tp1g41730, Tp1g15360, Tp5g02520, Tp3g22200, Tp4g08120, Tp1g15710,
Tp4g12120, Tp1g31260, Tp7g00530, Tp3g01300
